Organism: Ruania alba. Proteins placed by automatic annotation (unreviewed entries).

Sub-pathway: menaquinol from 1,4-dihydroxy-2-naphthoate
Step 1 of 2: 1,4-dihydroxy-2-naphthoate polyprenyltransferase (EC 2.5.1.74). Genes: menA (SAMN04488554_0189, A0A1H5BTN5)
  an all-trans-polyprenyl diphosphate + 1,4-dihydroxy-2-naphthoate + H(+) = a 2-demethylmenaquinol + CO2 + diphosphate [RHEA:26478]
Step 2 of 2: demethylmenaquinone methyltransferase (EC 2.1.1.163). Genes: menG (SAMN04488554_0212, A0A1H5BW88)
  a 2-demethylmenaquinol + S-adenosyl-L-methionine = a menaquinol + S-adenosyl-L-homocysteine + H(+) [RHEA:42640]

Not placed at a step:
Member: o-succinylbenzoate synthase (EC 4.2.1.113). Genes: menC (SAMN04488554_0207, A0A1H5BVS1)
  (1R,6R)-6-hydroxy-2-succinyl-cyclohexa-2,4-diene-1-carboxylate = 2-succinylbenzoate + H2O [RHEA:10196]
Member: 2-succinyl-5-enolpyruvyl-6-hydroxy-3-cyclohexene-1-carboxylic-acid synthase (EC 2.2.1.9). Genes: menD (SAMN04488554_0209, A0A1H5BWD2)
  isochorismate + 2-oxoglutarate + H(+) = 5-enolpyruvoyl-6-hydroxy-2-succinyl-cyclohex-3-ene-1-carboxylate + CO2 [RHEA:25593]
Member: 1,4-dihydroxy-2-naphthoyl-CoA synthase (EC 4.1.3.36). Genes: menB (SAMN04488554_0197, A0A1H5BV26)
  2-succinylbenzoyl-CoA + H(+) = 1,4-dihydroxy-2-naphthoyl-CoA + H2O [RHEA:26562]

Pathway: menaquinone biosynthesis (quinol/quinone metabolism) in Ruania alba.
